# Carbohydrate metabolism > sucrose metabolism > biosynthesis

Organism: Glycine max
Source: MapMan bin assignment (PLAZA 5.0)

Carbohydrate metabolism > sucrose metabolism > biosynthesis > cytosolic triose-phosphate isomerase (2):
- LOC547761 (triosephosphate isomerase)
- LOC100796274 (putative triosephosphate isomerase)

Carbohydrate metabolism > sucrose metabolism > biosynthesis > cytosolic fructose-bisphosphate aldolase (7):
- FBA (fructose-bisphosphate aldolase)
- LOC100527532 (fructose-bisphosphate aldolase 6, cytosolic)
- LOC100778363 (fructose-bisphosphate aldolase, cytoplasmic isozyme-like)
- LOC100783089 (putative fructose-bisphosphate aldolase)
- LOC100792394 (fructose-bisphosphate aldolase, cytoplasmic isozyme 1)
- LOC100795446 (fructose-bisphosphate aldolase, cytoplasmic isozyme-like)
- LOC100815070 (fructose-bisphosphate aldolase 6, cytosolic)

Carbohydrate metabolism > sucrose metabolism > biosynthesis > cytosolic fructose-1,6-bisphosphatase (4):
LOC100797157, LOC100807451, LOC100812684, LOC100815943

Carbohydrate metabolism > sucrose metabolism > biosynthesis > cytosolic phosphoglucose isomerase (2):
LOC100798134, LOC100807719

Carbohydrate metabolism > sucrose metabolism > biosynthesis > cytosolic phosphoglucomutase (2):
LOC100780166, LOC100802789

Carbohydrate metabolism > sucrose metabolism > biosynthesis > cytosolic UDP-glucose pyrophosphorylase (5):
LOC100794066, LOC100812583, LOC100785576, LOC100790112, LOC102661410

Carbohydrate metabolism > sucrose metabolism > biosynthesis > sucrose-phosphate synthase (7):
- Glyma.04G110200
- LOC100127429 (probable sucrose-phosphate synthase)
- LOC100786531 (probable sucrose-phosphate synthase 4)
- LOC100798787 (probable sucrose-phosphate synthase)
- LOC100806543 (probable sucrose-phosphate synthase 3)
- LOC100807527 (probable sucrose-phosphate synthase 3)
- LOC100813168 (probable sucrose-phosphate synthase 3)

Carbohydrate metabolism > sucrose metabolism > biosynthesis > sucrose-phosphate phosphatase (2):
LOC100796915, LOC100800397

Identifier: 3.1.2
Parent bin: Carbohydrate metabolism > sucrose metabolism
Child terms with annotated genes: Carbohydrate metabolism > sucrose metabolism > biosynthesis > cytosolic triose-phosphate isomerase (2); Carbohydrate metabolism > sucrose metabolism > biosynthesis > cytosolic fructose-bisphosphate aldolase (7); Carbohydrate metabolism > sucrose metabolism > biosynthesis > cytosolic fructose-1,6-bisphosphatase (4); Carbohydrate metabolism > sucrose metabolism > biosynthesis > cytosolic phosphoglucose isomerase (2); Carbohydrate metabolism > sucrose metabolism > biosynthesis > cytosolic phosphoglucomutase (2); Carbohydrate metabolism > sucrose metabolism > biosynthesis > cytosolic UDP-glucose pyrophosphorylase (5); Carbohydrate metabolism > sucrose metabolism > biosynthesis > sucrose-phosphate synthase (7); Carbohydrate metabolism > sucrose metabolism > biosynthesis > sucrose-phosphate phosphatase (2)
